Organism: Saccharibacillus brassicae. Proteins placed by automatic annotation (unreviewed entries).

Sub-pathway: (S)-malate from fumarate
Step 1 of 1: fumarate hydratase (EC 4.2.1.2). Genes: fumC (FFV09_19230, A0A4Y6V203)
  (S)-malate = fumarate + H2O [RHEA:12460]

Sub-pathway: oxaloacetate from (S)-malate (quinone route)
Step 1 of 1: malate dehydrogenase (quinone) (EC 1.1.5.4). Genes: mqo (FFV09_10045, A0A4Y6UTX7)
  (S)-malate + a quinone = a quinol + oxaloacetate [RHEA:46012]

Sub-pathway: isocitrate from oxaloacetate
Step 1 of 2: citrate synthase (unknown stereospecificity) (EC 2.3.3.16); citrate (Si)-synthase (EC 2.3.3.1). Genes: citZ (FFV09_18000, A0A4Y6UXU6)
  oxaloacetate + acetyl-CoA + H2O = citrate + CoA + H(+) [RHEA:16845]
Step 2 of 2: aconitate hydratase (EC 4.2.1.3). Genes: acnA (FFV09_14010, A0A4Y6UVW7)
  citrate = D-threo-isocitrate [RHEA:10336]

Sub-pathway: succinate from succinyl-CoA (ligase route)
Step 1 of 1: succinate--CoA ligase (ADP-forming) (EC 6.2.1.5); succinate--CoA ligase (GDP-forming) (EC 6.2.1.4). Genes: sucC (FFV09_19495, A0A4Y6V252), sucD (FFV09_19500, A0A4Y6V2I5)
  succinate + ATP + CoA = succinyl-CoA + ADP + phosphate [RHEA:17661]
  GTP + succinate + CoA = succinyl-CoA + GDP + phosphate [RHEA:22120]

Pathway: tricarboxylic acid cycle (carbohydrate metabolism) in Saccharibacillus brassicae.
